MapMan bin: RNA processing > organelle machinery > RNA modification > C-to-U RNA editing > PPR-type RNA editing factor activities > RNA editing factor (SLO2)
Species: Oryza sativa ssp. indica
Database: MapMan bin assignment (PLAZA 5.0)
Identifier: 16.11.3.3.4.2
Parent bin: RNA processing > organelle machinery > RNA modification > C-to-U RNA editing > PPR-type RNA editing factor activities

Genes assigned to this bin (1):
- OsR498G0408611000.01
